# Carbohydrate metabolism > ribose metabolism > ribokinase

Organism: Selaginella moellendorffii
Source: MapMan bin assignment (PLAZA 5.0)

Genes assigned to this bin (3):
- SMO111G0185
- SMO119G0495
- SMO163G0088

Identifier: 3.8.1
Parent bin: Carbohydrate metabolism > ribose metabolism
